Organism: Beta vulgaris subsp. vulgaris
Source: MapMan bin assignment (MapMan store resource 534)

Genes assigned to this bin (1):
- bv3_058450_fgoy

MapMan bin: Protein biosynthesis > organelle machinery > mitochondrial ribosome biogenesis > large ribosomal subunit proteome > component mL43
Identifier: 17.6.1.2.33
Parent bin: Protein biosynthesis > organelle machinery > mitochondrial ribosome biogenesis > large ribosomal subunit proteome
